L-valine degradation in Shewanella oneidensis MR-1

Class: Amino-acid degradation. Proteins placed by automatic annotation (unreviewed entries).

Member: 3-hydroxyisobutyrate dehydrogenase (EC 1.1.1.31). Genes: ivdF (SO_1682, Q8EGC2)
  3-hydroxy-2-methylpropanoate + NAD(+) = 2-methyl-3-oxopropanoate + NADH + H(+) [RHEA:17681]
